Organism: Trichoderma virens Gv29-8. Proteins placed by automatic annotation (unreviewed entries).

Sub-pathway: 5-aminolevulinate from glycine
Step 1 of 1: 5-aminolevulinate synthase (EC 2.3.1.37). Genes: TRIVIDRAFT_217047 (G9N9R8)
  succinyl-CoA + glycine + H(+) = 5-aminolevulinate + CO2 + CoA [RHEA:12921]

Sub-pathway: coproporphyrinogen-III from 5-aminolevulinate
Step 1 of 4: porphobilinogen synthase (EC 4.2.1.24). Genes: TRIVIDRAFT_85803 (G9MDP3)
  2 5-aminolevulinate = porphobilinogen + 2 H2O + H(+) [RHEA:24064]
Step 2 of 4: hydroxymethylbilane synthase (EC 2.5.1.61). Genes: TRIVIDRAFT_212022 (G9MJA8), TRIVIDRAFT_47826 (G9MZP4)
  4 porphobilinogen + H2O = hydroxymethylbilane + 4 NH4(+) [RHEA:13185]
Step 4 of 4: uroporphyrinogen decarboxylase (EC 4.1.1.37). Genes: TRIVIDRAFT_75533 (G9N8V1)
  uroporphyrinogen III + 4 H(+) = coproporphyrinogen III + 4 CO2 [RHEA:19865]
  uroporphyrinogen I + 4 H(+) = coproporphyrinogen I + 4 CO2 [RHEA:31239]

Sub-pathway: protoporphyrin-IX from protoporphyrinogen-IX
Step 1 of 1: protoporphyrinogen oxidase (EC 1.3.3.4). Genes: TRIVIDRAFT_125164 (G9N9I2)
  protoporphyrinogen IX + 3 O2 = protoporphyrin IX + 3 H2O2 [RHEA:25576]

Not placed at a step:
Other members. Genes: TRIVIDRAFT_215338 (G9MGN4), TRIVIDRAFT_74215 (G9MQI2)

Pathway: protoporphyrin-IX biosynthesis (porphyrin-containing compound metabolism) in Trichoderma virens Gv29-8.
